# Polycomb repressive complex - Musca domestica (house fly)
KEGG pathway mde03083
Organism: Musca domestica (house fly) (Eukaryotes > Animals > Insects > Diptera)
The steps and any description are KEGG's general ones. This genome's genes are matched to them by orthology.
Class: Genetic Information Processing > Chromosome

Genes:
* 101887292: histone-lysine N-methyltransferase E(z) isoform X1 [K11430; EC 2.1.1.356]
* 131800424: histone-lysine N-methyltransferase E(z)-like [K11430; EC 2.1.1.356]
* 101888742: polycomb protein esc isoform X1 [K11462]
* 101897371: polycomb protein esc [K11462]
* 131802015: polycomb protein esc [K11462]
* 131805505: polycomb protein esc-like isoform X1 [K11462]
* Su(z)12 (101889775): polycomb protein Su(z)12 isoform X1 [K11463]
* Caf1-55 (101890363): chromatin assembly factor 1 p55 subunit isoform X2 [K10752]
* 101891793: polycomb protein Pcl [K11485]
* jing (101896765): zinc finger protein jing isoform X2 [K17452]
* 101888230: mucin-5AC [K11478]
* 131806822: mucin-2-like [K11478]
* calypso (101890123): ubiquitin carboxyl-terminal hydrolase calypso [K08588; EC 3.4.19.12]
* 101895298: polycomb protein Asx [K11471]
* 131800954: polycomb protein Asx-like isoform X1 [K11471]
* sxc (101896707): UDP-N-acetylglucosamine--peptide N-acetylglucosaminyltransferase 110 kDa subunit isoform X1 [K09667; EC 2.4.1.255]
* 101889906: host cell factor [K14966]
* 101895092: host cell factor [K14966]
* 101892957: polycomb protein PHO [K09201]
* FoxK (101890549): transcription factor mef2A [K09404]
* Sce (101899022): E3 ubiquitin-protein ligase RING1 [K10695; EC 2.3.2.27]
* Psc (101897710): polycomb group protein Psc [K11459]
* 101891329: polyhomeotic-proximal chromatin protein [K11456]
* Scm (101900218): polycomb protein Scm [K11461]
* Sfmbt (101894664): polycomb protein Sfmbt isoform X2 [K26269]
* 101888236: aurora kinase B [K11479; EC 2.7.11.1]
* aurB (101901023): aurora kinase B [K11479; EC 2.7.11.1]
* eff (101899987): ubiquitin-conjugating enzyme E2-17 kDa [K06689; EC 2.3.2.23]
* Usp16-45 (101896510): LOW QUALITY PROTEIN: ubiquitin carboxyl-terminal hydrolase 45 [K11844; EC 3.4.19.12]
* RYBP (101888054): YY1-associated factor 2 isoform X1 [K11468]
* Kdm2 (101894252): jmjC domain-containing histone demethylation protein 1 [K10276; EC 1.14.11.27]
* 101898001: S-phase kinase-associated protein 1 [K03094]
* 131805003: S-phase kinase-associated protein 1-like [K03094]
* Usp7 (101896805): ubiquitin carboxyl-terminal hydrolase 7 [K11838; EC 3.4.19.12]
* l(3)73Ah (101887867): polycomb group RING finger protein 3 [K11488]
* CkIIbeta (101901257): casein kinase II subunit beta isoform X3 [K03115]
* 101898662: DDB1- and CUL4-associated factor 7 [K11805]
* 131800831: DDB1- and CUL4-associated factor 7 [K11805]
* 101897113: testis-expressed protein 10 [K14827]
* 101894311: LOW QUALITY PROTEIN: histone acetyltransferase p300 [K04498; EC 2.3.1.48]
* 131801857: histone acetyltransferase p300-like isoform X1 [K04498; EC 2.3.1.48]
* Dp (101890130): transcription factor Dp [K04683]
* Max (101889575): protein max [K04453]
* l(3)mbt (101900607): uncharacterized protein LOC101900607 isoform X1 [K24387]
* HP1c (101898857): chromobox protein homolog 3 [K11586]
* wds (101900923): protein will die slowly [K14963]
* HDAC1 (101901606): histone deacetylase HDAC1 [K06067; EC 3.5.1.98]
